Ankk1
Organism: Mus musculus (translated from human by orthology)
Evidence: text mining, prediction, high-throughput screens or automatic expansion of pathway diagrams; not curated as such by hand
Identifier: Q8BZ25
Protein name: Ankyrin repeat and protein kinase domain-containing protein 1

Text-mined or predicted regulation:
Transcription factors without a cited paper, each regulates transcription of Ankk1: Egr1, Stat1, Tp53 [PAZAR, DoRothEA confidence D]